Cell cycle organisation > cell cycle control > cyclin-dependent regulation > cyclin activities > cyclin (CYCD)
Aquilegia oxysepala, MapMan bin assignment (PLAZA 5.0)

Identifier: 13.1.1.1.4
Parent bin: Cell cycle organisation > cell cycle control > cyclin-dependent regulation > cyclin activities

Genes assigned to this bin (8):
Aqoxy1G00877, Aqoxy3G00907, Aqoxy3G03076, Aqoxy5G00878, Aqoxy5G01160, Aqoxy5G01328, Aqoxy6G01462, Aqoxy6G02892
